Pentose phosphate pathway in Defluviicoccus vanus Ben 114

Genome GCF_014672695.1 (Alphaproteobacteria); 3 of 8 orthologous groups present.

- Rpe, Ribulose-5-phosphate 3-epimerase (COG0036; EC 5.1.3.1): HQ394_RS18730 (WP_223291728.1, 223 aa)
- RpiB, Ribose 5-phosphate isomerase B (COG0698; EC 5.3.1.6): HQ394_RS00310 (WP_190263038.1, 147 aa)
- TktA, Transketolase (COG0021; EC 2.2.1.1): HQ394_RS18725 (WP_223292142.1, 675 aa)
Not found in this genome: Zwf (COG0364), Pgl (COG0363), Gnd (COG0362), RpiA (COG0120), TalB (COG0176)
